Cysteine and methionine metabolism - Deinococcus sp. AJ005
KEGG pathway dein00270
Organism: Deinococcus sp. AJ005 (Prokaryotes > Bacteria > Deinococcota > Deinococcus)
Projected from a reference pathway through KEGG orthologs, so not all of it need apply to this organism.
Class: Metabolism > Amino acid metabolism

[Methionine biosynthesis, aspartate => homoserine => methionine (module M00017, partly present)]
1. L-Aspartate => 4-Phospho-L-aspartate. ATP + L-Aspartate <=> ADP + 4-Phospho-L-aspartate (R00480, EC 2.7.2.4). Catalysed by aspartate kinase: DAAJ005_11725.
2. 4-Phospho-L-aspartate => L-Aspartate 4-semialdehyde. L-Aspartate 4-semialdehyde + Orthophosphate + NADP+ <=> 4-Phospho-L-aspartate + NADPH + H+ (R02291, EC 1.2.1.11). Catalysed by aspartate-semialdehyde dehydrogenase: DAAJ005_16625.
3. L-Aspartate 4-semialdehyde <=> L-Homoserine. L-Homoserine + NAD+ <=> L-Aspartate 4-semialdehyde + NADH + H+ (R01773, EC 1.1.1.3). Catalysed by homoserine dehydrogenase: DAAJ005_16415. Alternatively: L-Homoserine + NADP+ <=> L-Aspartate 4-semialdehyde + NADPH + H+ (R01775, EC 1.1.1.3). Catalysed by homoserine dehydrogenase: DAAJ005_16415.
4. L-Homoserine <=> O-Succinyl-L-homoserine. Succinyl-CoA + L-Homoserine <=> CoA + O-Succinyl-L-homoserine (R01777, EC 2.3.1.46). Catalysed by homoserine O-acetyltransferase/O-succinyltransferase: DAAJ005_00420, DAAJ005_14815, DAAJ005_01455.
5. O-Succinyl-L-homoserine => L-Cystathionine. Reaction R03260. No gene is listed for this step.
6. From the product of step 3: L-Homoserine => O-Phospho-L-homoserine. ATP + L-Homoserine <=> ADP + O-Phospho-L-homoserine (R01771, EC 2.7.1.39). Catalysed by homoserine kinase: DAAJ005_03115.
7. O-Phospho-L-homoserine => L-Cystathionine. Reaction R13363. No gene is listed for this step.
8. L-Cystathionine => L-Homocysteine. L-Cystathionine + H2O <=> L-Homocysteine + Ammonia + Pyruvate (R01286, EC 4.4.1.13). Catalysed by cysteine-S-conjugate beta-lyase: DAAJ005_07750.
9. L-Homocysteine => L-Methionine. 5-Methyltetrahydrofolate + L-Homocysteine <=> Tetrahydrofolate + L-Methionine (R00946, EC 2.1.1.13). Catalysed by 5-methyltetrahydrofolate--homocysteine methyltransferase: metH (DAAJ005_09375).

[Cysteine biosynthesis, methionine => cysteine (module M00609, partly present)]
1. L-Methionine => S-Adenosyl-L-methionine. Orthophosphate + Diphosphate + S-Adenosyl-L-methionine <=> ATP + L-Methionine + H2O (R00177, EC 2.5.1.6). Catalysed by S-adenosylmethionine synthetase: DAAJ005_15690.
2. S-Adenosyl-L-methionine => S-Adenosyl-L-homocysteine. Reaction R10404. No gene is listed for this step.
3. S-Adenosyl-L-homocysteine => S-Ribosyl-L-homocysteine. S-Adenosyl-L-homocysteine + H2O <=> S-Ribosyl-L-homocysteine + Adenine (R00194, EC 3.2.2.9). Catalysed by adenosylhomocysteine nucleosidase: DAAJ005_10220.
4. S-Ribosyl-L-homocysteine => L-Homocysteine. S-Ribosyl-L-homocysteine <=> (S)-4,5-Dihydroxypentane-2,3-dione + L-Homocysteine (R01291, EC 4.4.1.21). Catalysed by S-ribosylhomocysteine lyase: DAAJ005_03020.
5. L-Homocysteine => L-Cystathionine. Reaction R10305. No gene is listed for this step.
6. L-Cystathionine <=> L-Cysteine. Reaction R01001. No gene is listed for this step.

[Further reactions]
* 5'-Methylthioadenosine => 5-Methylthio-D-ribose. 5'-Methylthioadenosine + H2O <=> Adenine + 5-Methylthio-D-ribose (R01401, EC 3.2.2.9). Catalysed by adenosylhomocysteine nucleosidase: DAAJ005_10220.
* 5'-Methylthioadenosine => S-Methyl-5-thio-D-ribose 1-phosphate. 5'-Methylthioadenosine + Orthophosphate <=> Adenine + S-Methyl-5-thio-D-ribose 1-phosphate (R01402, EC 2.4.2.28). Catalysed by purine-nucleoside/S-methyl-5'-thioadenosine phosphorylase / adenosine deaminase: pgeF (DAAJ005_03195).
* S-Adenosyl-L-methionine => S-Adenosyl-L-homocysteine. S-Adenosyl-L-methionine + DNA cytosine <=> S-Adenosyl-L-homocysteine + 5-Methylcytosine in DNA (R04858, EC 2.1.1.37). Catalysed by DNA (cytosine-5)-methyltransferase 1: DAAJ005_00225.
* O-Acetyl-L-serine + Hydrogen sulfide => L-Cysteine. O-Acetyl-L-serine + Hydrogen sulfide <=> L-Cysteine + Acetate (R00897, EC 2.5.1.47). Catalysed by cysteine synthase: cysK (DAAJ005_17935).
* L-Methionine => Methanethiol. L-Methionine + H2O <=> Methanethiol + Ammonia + 2-Oxobutanoate (R00654, EC 4.4.1.11). Catalysed by methionine-gamma-lyase: DAAJ005_00665.
* Methanethiol => L-Methionine. O-Acetyl-L-homoserine + Methanethiol <=> L-Methionine + Acetate (R00651, EC 2.5.1.49). Catalysed by O-acetylhomoserine (thiol)-lyase: DAAJ005_17255, DAAJ005_14810.
* L-Homoserine => O-Acetyl-L-homoserine. Acetyl-CoA + L-Homoserine <=> CoA + O-Acetyl-L-homoserine (R01776, EC 2.3.1.31). Catalysed by homoserine O-acetyltransferase/O-succinyltransferase: DAAJ005_00420, DAAJ005_14815, DAAJ005_01455.
* O-Acetyl-L-homoserine => L-Homocysteine. O-Acetyl-L-homoserine + Hydrogen sulfide <=> L-Homocysteine + Acetate (R01287, EC 2.5.1.49). Catalysed by O-acetylhomoserine (thiol)-lyase: DAAJ005_17255, DAAJ005_14810.
* O-Acetyl-L-homoserine => L-Homocysteine. O-Acetyl-L-homoserine + Thiosulfate + Thioredoxin + H+ <=> L-Homocysteine + Sulfite + Thioredoxin disulfide + Acetate (R02026). Catalysed by O-acetylhomoserine (thiol)-lyase: DAAJ005_17255, DAAJ005_14810.
* 2-Oxobutanoate <=> (S)-2-Aminobutanoate. (S)-2-Aminobutanoate + 2-Oxoglutarate <=> 2-Oxobutanoate + L-Glutamate (R10991, EC 2.6.1.42). Catalysed by branched-chain amino acid aminotransferase: DAAJ005_12210.
* L-Cysteine <=> Pyruvate. L-Cysteine + H2O <=> Hydrogen sulfide + Pyruvate + Ammonia (R00782, EC 4.4.1.13). Catalysed by cysteine-S-conjugate beta-lyase: DAAJ005_07750.
* 3-Sulfino-L-alanine => 3-Sulfinylpyruvate. 3-Sulfino-L-alanine + 2-Oxoglutarate <=> 3-Sulfinylpyruvate + L-Glutamate (R02619, EC 2.6.1.1). Catalysed by aspartate aminotransferase: DAAJ005_14365.
* Mercaptopyruvate => 3-Mercaptolactate. 3-Mercaptolactate + NAD+ <=> Mercaptopyruvate + NADH + H+ (R03104, EC 1.1.1.27). Catalysed by L-lactate dehydrogenase: DAAJ005_14255.
* Mercaptopyruvate => Pyruvate. Mercaptopyruvate + Thioredoxin <=> Hydrogen sulfide + Pyruvate + Thioredoxin disulfide (R03105, EC 2.8.1.2). Catalysed by thiosulfate/3-mercaptopyruvate sulfurtransferase: DAAJ005_04330, DAAJ005_17605.
* L-Cysteine <=> Mercaptopyruvate. L-Cysteine + 2-Oxoglutarate <=> Mercaptopyruvate + Glutamate (R00896, EC 2.6.1.1). Catalysed by aspartate aminotransferase: DAAJ005_14365.
* L-Cysteate <=> 3-Sulfopyruvate. L-Cysteate + 2-Oxoglutarate <=> 3-Sulfopyruvate + L-Glutamate (R02433, EC 2.6.1.1). Catalysed by aspartate aminotransferase: DAAJ005_14365.
* L-Cystine => Thiocysteine. L-Cystine + H2O <=> Pyruvate + Ammonia + Thiocysteine (R02408, EC 4.4.1.13). Catalysed by cysteine-S-conjugate beta-lyase: DAAJ005_07750.
* L-Serine => Dehydroalanine. L-Serine <=> Dehydroalanine + H2O (R00590, EC 4.3.1.17). Catalysed by L-serine dehydratase: sdaAA (DAAJ005_11820), sdaAB (DAAJ005_11860).
* 3-Phosphonooxypyruvate <=> 3-Phospho-D-glycerate. 3-Phospho-D-glycerate + NAD+ <=> 3-Phosphonooxypyruvate + NADH + H+ (R01513, EC 1.1.1.95). Catalysed by D-3-phosphoglycerate dehydrogenase / 2-oxoglutarate reductase: DAAJ005_10380.
* O-Phospho-L-serine => L-Cysteine. O-Phospho-L-serine + Hydrogen sulfide <=> L-Cysteine + Orthophosphate (R07274, EC 2.5.1.47). Catalysed by cysteine synthase: cysK.
* (2R)-3-Sulfolactate <=> 3-Sulfopyruvate. (2R)-3-Sulfolactate + NAD+ <=> 3-Sulfopyruvate + NADH + H+ (R07136, EC 1.1.1.37). Catalysed by malate dehydrogenase: DAAJ005_17085.
